Organism: Vanilla planifolia
Source: MapMan bin assignment (PLAZA 5.0)

Complex (5):
HPP92_015858, HPP92_015864, HPP92_018961, HPP92_020326, HPP92_023812

Regulatory factor (1):
HPP92_001972

Regulatory factor (3):
HPP92_017929, HPP92_012014, HPP92_012005

BLOC-1 regulatory complex (2):
HPP92_018391, HPP92_009016

MapMan bin: Vesicle trafficking > endocytic trafficking > Retromer-mediated protein recycling
Identifier: 22.4.2
Parent bin: Vesicle trafficking > endocytic trafficking
Child terms with annotated genes: Vesicle trafficking > endocytic trafficking > Retromer-mediated protein recycling > Retromer complex (5); Vesicle trafficking > endocytic trafficking > Retromer-mediated protein recycling > regulatory factor (SNX1) (1); Vesicle trafficking > endocytic trafficking > Retromer-mediated protein recycling > regulatory factor (SNX2) (3); Vesicle trafficking > endocytic trafficking > Retromer-mediated protein recycling > BLOC-1 regulatory complex (2)
